Dimethylallyl diphosphate biosynthesis in Flavobacterium columnare

Class: Isoprenoid biosynthesis. Proteins placed by automatic annotation (unreviewed entries).

Other members. Genes: EH230_00280 (A0A2N9PA13)
